Organism: Cellulomonas xylanilytica. Proteins placed by automatic annotation (unreviewed entries).

Member: ribonucleoside-diphosphate reductase (EC 1.17.4.1). Genes: CXY01_10230 (A0A510V0R5), nrdE2 (CXY01_10240, A0A510V0R9)
  a 2'-deoxyribonucleoside 5'-diphosphate + [thioredoxin]-disulfide + H2O = a ribonucleoside 5'-diphosphate + [thioredoxin]-dithiol [RHEA:23252]

Pathway: DNA replication (genetic information processing) in Cellulomonas xylanilytica.
